# Protein modification > glycosylation > N-linked glycosylation > oligosaccharyl transferase (OST) complex

Organism: Physcomitrium patens
Source: MapMan bin assignment (PLAZA 5.0)

Protein modification > glycosylation > N-linked glycosylation > oligosaccharyl transferase (OST) complex > component OST1 (1):
LOC112273312

Protein modification > glycosylation > N-linked glycosylation > oligosaccharyl transferase (OST) complex > component OST2 (2):
- LOC112284433 (dolichyl-diphosphooligosaccharide--protein glycosyltransferase subunit DAD1)
- LOC112293215 (dolichyl-diphosphooligosaccharide--protein glycosyltransferase subunit DAD1)

Protein modification > glycosylation > N-linked glycosylation > oligosaccharyl transferase (OST) complex > component OST3/6 (3):
- LOC112287750 (putative dolichyl-diphosphooligosaccharide--protein glycosyltransferase subunit 3)
- LOC112280352 (putative dolichyl-diphosphooligosaccharide--protein glycosyltransferase subunit 3B)
- LOC112277812 (putative dolichyl-diphosphooligosaccharide--protein glycosyltransferase subunit 3B)

Protein modification > glycosylation > N-linked glycosylation > oligosaccharyl transferase (OST) complex > component OST4 (1):
- LOC112274582 (dolichyl-diphosphooligosaccharide--protein glycosyltransferase subunit 4B)

Protein modification > glycosylation > N-linked glycosylation > oligosaccharyl transferase (OST) complex > component DGL1 (1):
- LOC112276933 (dolichyl-diphosphooligosaccharide--protein glycosyltransferase 48 kDa subunit)

Protein modification > glycosylation > N-linked glycosylation > oligosaccharyl transferase (OST) complex > component HAP6 (1):
- LOC112285136 (dolichyl-diphosphooligosaccharide--protein glycosyltransferase subunit 2)

Protein modification > glycosylation > N-linked glycosylation > oligosaccharyl transferase (OST) complex > component STT3 (3):
LOC112289583, LOC112294537, Pp3c12_3390

Identifier: 18.1.1.5
Parent bin: Protein modification > glycosylation > N-linked glycosylation
Child terms with annotated genes: Protein modification > glycosylation > N-linked glycosylation > oligosaccharyl transferase (OST) complex > component OST1 (1); Protein modification > glycosylation > N-linked glycosylation > oligosaccharyl transferase (OST) complex > component OST2 (2); Protein modification > glycosylation > N-linked glycosylation > oligosaccharyl transferase (OST) complex > component OST3/6 (3); Protein modification > glycosylation > N-linked glycosylation > oligosaccharyl transferase (OST) complex > component OST4 (1); Protein modification > glycosylation > N-linked glycosylation > oligosaccharyl transferase (OST) complex > component DGL1 (1); Protein modification > glycosylation > N-linked glycosylation > oligosaccharyl transferase (OST) complex > component HAP6 (1); Protein modification > glycosylation > N-linked glycosylation > oligosaccharyl transferase (OST) complex > component STT3 (3)
